Protoporphyrin-IX biosynthesis in Xanthomarina maritima

Class: Porphyrin-containing compound metabolism. Proteins placed by automatic annotation (unreviewed entries).

Sub-pathway: 5-aminolevulinate from L-glutamyl-tRNA(Glu)
Step 1 of 2: glutamyl-tRNA reductase (EC 1.2.1.70). Genes: hemA (FVF61_13190, A0A5D0G2L0)
  (S)-4-amino-5-oxopentanoate + tRNA(Glu) + NADP(+) = L-glutamyl-tRNA(Glu) + NADPH + H(+) [RHEA:12344]
Step 2 of 2: glutamate-1-semialdehyde 2,1-aminomutase (EC 5.4.3.8). Genes: hemL (FVF61_01215, A0A5D0GQ94)
  (S)-4-amino-5-oxopentanoate = 5-aminolevulinate [RHEA:14265]

Sub-pathway: coproporphyrinogen-III from 5-aminolevulinate
Step 1 of 4: porphobilinogen synthase (EC 4.2.1.24). Genes: hemB (FVF61_13160, A0A5D0G000)
  2 5-aminolevulinate = porphobilinogen + 2 H2O + H(+) [RHEA:24064]
Step 4 of 4: uroporphyrinogen decarboxylase (EC 4.1.1.37). Genes: hemE (FVF61_13180, A0A5D0G162)
  uroporphyrinogen III + 4 H(+) = coproporphyrinogen III + 4 CO2 [RHEA:19865]

Sub-pathway: protoporphyrinogen-IX from coproporphyrinogen-III (AdoMet route)
Step 1 of 1: coproporphyrinogen dehydrogenase (EC 1.3.98.3). Genes: hemN (FVF61_06435, A0A5D0GAB4)
  coproporphyrinogen III + 2 S-adenosyl-L-methionine = protoporphyrinogen IX + 2 5'-deoxyadenosine + 2 L-methionine + 2 CO2 [RHEA:15425]

Sub-pathway: protoporphyrin-IX from protoporphyrinogen-IX
Step 1 of 1. Genes: FVF61_13210 (A0A5D0G0E1)
  protoporphyrinogen IX + 3 A = protoporphyrin IX + 3 AH2 [RHEA:62000]
